L-isoleucine biosynthesis in Pandoraea terrae

Class: Amino-acid biosynthesis. Proteins placed by automatic annotation (unreviewed entries).

Sub-pathway: 2-oxobutanoate from L-threonine
Step 1 of 1: threonine ammonia-lyase (EC 4.3.1.19). Genes: ilvA (PTE30175_01638, A0A5E4TYJ4)
  L-threonine = 2-oxobutanoate + NH4(+) [RHEA:22108]

Sub-pathway: L-isoleucine from 2-oxobutanoate
Step 1 of 4: acetolactate synthase (EC 2.2.1.6). Genes: PTE30175_03269 (A0A5E4WKQ4), ilvH (PTE30175_03270, A0A5E4WKR6), PTE30175_05336 (A0A5E4ZES5)
  2 pyruvate + H(+) = (2S)-2-acetolactate + CO2 [RHEA:25249]
Step 2 of 4: ketol-acid reductoisomerase (NADP(+)) (EC 1.1.1.86); ketol-acid reductoisomerase [NAD(P)(+)] (EC 1.1.1.383). Genes: ilvC (PTE30175_03272, A0A5E4WNX9)
  (2R)-2,3-dihydroxy-3-methylbutanoate + NADP(+) = (2S)-2-acetolactate + NADPH + H(+) [RHEA:22068]
  (2R,3R)-2,3-dihydroxy-3-methylpentanoate + NADP(+) = (S)-2-ethyl-2-hydroxy-3-oxobutanoate + NADPH + H(+) [RHEA:13493]
Step 3 of 4: dihydroxy-acid dehydratase (EC 4.2.1.9). Genes: ilvD (PTE30175_00166, A0A5E4RKI5)
  (2R,3R)-2,3-dihydroxy-3-methylpentanoate = (S)-3-methyl-2-oxopentanoate + H2O [RHEA:27694]
  (2R)-2,3-dihydroxy-3-methylbutanoate = 3-methyl-2-oxobutanoate + H2O [RHEA:24809]
Step 4 of 4: branched-chain-amino-acid transaminase (EC 2.6.1.42). Genes: ilvE (PTE30175_02154, A0A5E4UWC6)
  L-isoleucine + 2-oxoglutarate = (S)-3-methyl-2-oxopentanoate + L-glutamate [RHEA:24801]
  L-leucine + 2-oxoglutarate = 4-methyl-2-oxopentanoate + L-glutamate [RHEA:18321]
  L-valine + 2-oxoglutarate = 3-methyl-2-oxobutanoate + L-glutamate [RHEA:24813]
